Ethanolamine degradation in Bradyrhizobium neotropicale

Class: Amine and polyamine degradation. Proteins placed by automatic annotation (unreviewed entries).

Member: ethanolamine ammonia-lyase (EC 4.3.1.7). Genes: eutC (AXW67_23600, A0A176YTY4), eutB (AXW67_23610, A0A176YWM8)
  ethanolamine = acetaldehyde + NH4(+) [RHEA:15313]
